Organism: Utricularia gibba
Source: MapMan bin assignment (PLAZA 5.0)

Genes assigned to this bin (2):
- unitig_748.g7231
- unitig_8.g4728

MapMan bin: RNA processing > organelle machinery > pre-mRNA splicing > mitochondrial RNA splicing > group-II intron splicing > type-II splicing factor (nMAT3/4)
Identifier: 16.11.4.2.1.3
Parent bin: RNA processing > organelle machinery > pre-mRNA splicing > mitochondrial RNA splicing > group-II intron splicing
